L-methionine biosynthesis via salvage pathway in Avibacterium avium

Class: Amino-acid biosynthesis. Proteins placed by automatic annotation (unreviewed entries).

Sub-pathway: S-methyl-5-thio-alpha-D-ribose 1-phosphate from S-methyl-5'-thioadenosine (hydrolase route)
Step 1 of 2: adenosylhomocysteine nucleosidase (EC 3.2.2.9); methylthioadenosine nucleosidase (EC 3.2.2.16). Genes: mtnN (NCTC11297_01834, A0A379AT58)
  S-methyl-5'-thioadenosine + H2O = 5-(methylsulfanyl)-D-ribose + adenine [RHEA:13617]
  5'-deoxyadenosine + H2O = 5-deoxy-D-ribose + adenine [RHEA:29859]
  S-adenosyl-L-homocysteine + H2O = S-(5-deoxy-D-ribos-5-yl)-L-homocysteine + adenine [RHEA:17805]
